Protein processing in endoplasmic reticulum - Haloprofundus sp. MHR1
KEGG pathway halm04141
Organism: Haloprofundus sp. MHR1 (Prokaryotes > Archaea > Methanobacteriota > Haloprofundus)
Projected from a reference pathway through KEGG orthologs, so not all of it need apply to this organism.
Class: Genetic Information Processing > Folding, sorting and degradation

The endoplasmic reticulum (ER) is a subcellular organelle where proteins are folded with the help of lumenal chaperones. Newly synthesized peptides enter the ER via the sec61 pore and are glycosylated. Correctly folded proteins are packaged into transport vesicles that shuttle them to the Golgi complex. Misfolded proteins are retained within the ER lumen in complex with molecular chaperones. Proteins that are terminally misfolded bind to BiP and are directed toward degradation through the proteasome in a process called ER-associated degradation (ERAD). Accumulation of misfolded proteins in the ER causes ER stress and activates a signaling pathway called the unfolded protein response (UPR). In certain severe situations, however, the protective mechanisms activated by the UPR are not sufficient to restore normal ER function and cells die by apoptosis.

Genes:
- FCF25_10910: protein translocase SEC61 complex subunit gamma [K07342]
- FCF25_01705: laminin G [K07151; EC 2.4.99.18]
- FCF25_03305: AAA family ATPase [K13525]
- FCF25_05300: AAA family ATPase [K13525]
- FCF25_03680: Hsp20/alpha crystallin family protein [K13993]
- FCF25_08195: Hsp20/alpha crystallin family protein [K13993]
- FCF25_08200: Hsp20/alpha crystallin family protein [K13993]
- FCF25_09265: Hsp20/alpha crystallin family protein [K13993]
- FCF25_10995: translation initiation factor IF-2 subunit alpha [K03237]
